One subsystem of EMBL GEMs Nissabacter archeti 2134, a genome-scale metabolic model of Nissabacter archeti 2134: 6 reactions and 5 genes.
The model file names no subsystems; reactions are grouped by the subsystem or pathway that their identifiers have in BiGG, VMH, KEGG or MetaCyc, so a group may be only a fragment of its pathway.

reaction | equation | compartment | EC | gene rule | PMID
4 hydroxyphenylacetate 3 monooxygenase nadh | H+ + NADH + O2 + 4-Hydroxyphenylacetate -> H2O + NAD+ + 3-4-Dihydroxyphenylacetate | cytosol | 1.14.14.9 | WP_072930269.1 or WP_072930272.1 | -
3 4 dihydroxyphenylacetate 2 3 dioxygenase | O2 + 3-4-Dihydroxyphenylacetate -> H+ + 2-Hydroxy-5-carboxymethylmuconate-Semialdehyde | cytosol | 1.13.11.15 | - | -
4 carboxy 2 hydroxymuconate 6 semialdehyde dehydrogenase | H2O + NAD+ + 2-Hydroxy-5-carboxymethylmuconate-Semialdehyde -> 2 H+ + NADH + 5-Carboxymethyl-2-hydroxymuconate | cytosol | 1.2.1.60 | WP_072926369.1 | -
5 carboxy 2 oxohept 3 enedioate decarboxylation | H+ + 5-Carboxy-2-oxohept-3-enedioate -> CO2 + 2-Hydroxyhepta-2-4-dienedioate | cytosol | - | WP_072926361.1 or WP_072930019.1 | -
2hh24dd hydratase | H2O + 2-Hydroxyhepta-2-4-dienedioate -> 4-Hydroxy-2-ketopimelate | cytosol | - | - | -
4h2kpi Lyase | 4-Hydroxy-2-ketopimelate -> Pyruvate + Succinic semialdehyde | cytosol | 4.1.2.52 | - | -

Genes: WP_072926369.1, WP_072930269.1, WP_072930272.1, WP_072926361.1, WP_072930019.1

Subsystem: 4 hydroxyphenylacetate catabolism